Organism: Streptomyces noursei. Proteins placed by automatic annotation (unreviewed entries).

Sub-pathway: 2-hydroxy-3-oxobutyl phosphate from D-ribulose 5-phosphate
Step 1 of 1: 3,4-dihydroxy-2-butanone-4-phosphate synthase (EC 4.1.99.12); GTP cyclohydrolase II (EC 3.5.4.25). Genes: ribBA (AOB60_11670, A0A2N8PK07)
  D-ribulose 5-phosphate = (2S)-2-hydroxy-3-oxobutyl phosphate + formate + H(+) [RHEA:18457]
  GTP + 4 H2O = 2,5-diamino-6-hydroxy-4-(5-phosphoribosylamino)-pyrimidine + formate + 2 phosphate + 3 H(+) [RHEA:23704]

Sub-pathway: 5-amino-6-(D-ribitylamino)uracil from GTP
Step 1 of 4: GTP cyclohydrolase II (EC 3.5.4.25). Genes: ribA (AOB60_10005, A0A2N8PJ95)
  GTP + 4 H2O = 2,5-diamino-6-hydroxy-4-(5-phosphoribosylamino)-pyrimidine + formate + 2 phosphate + 3 H(+) [RHEA:23704]
Step 2 of 4: diaminohydroxyphosphoribosylaminopyrimidine deaminase (EC 3.5.4.26); 5-amino-6-(5-phosphoribosylamino)uracil reductase (EC 1.1.1.193). Genes: AOB60_11685 (A0A2N8PQ54)
  2,5-diamino-6-hydroxy-4-(5-phosphoribosylamino)-pyrimidine + H2O + H(+) = 5-amino-6-(5-phospho-D-ribosylamino)uracil + NH4(+) [RHEA:21868]
  5-amino-6-(5-phospho-D-ribitylamino)uracil + NADP(+) = 5-amino-6-(5-phospho-D-ribosylamino)uracil + NADPH + H(+) [RHEA:17845]

Sub-pathway: riboflavin from 2-hydroxy-3-oxobutyl phosphate and 5-amino-6-(D-ribitylamino)uracil
Step 1 of 2: 6,7-dimethyl-8-ribityllumazine synthase (EC 2.5.1.78). Genes: ribH (AOB60_11665, A0A2N8PK25)
  (2S)-2-hydroxy-3-oxobutyl phosphate + 5-amino-6-(D-ribitylamino)uracil = 6,7-dimethyl-8-(1-D-ribityl)lumazine + phosphate + 2 H2O + H(+) [RHEA:26152]

Pathway: riboflavin biosynthesis (cofactor biosynthesis) in Streptomyces noursei.
